AGORA2 Bifidobacterium adolescentis ERR1022366: genome-scale metabolic model of Bifidobacterium adolescentis ERR1022366 (version 2.01)
AGORA2 reconstructs the metabolism of human-associated microbes: drafts from KBase/ModelSEED refined with the DEMETER pipeline (Heinken et al. 2023, PMID 36658342).

The model has 1045 reactions, 936 metabolites and 504 genes. Metabolites by compartment: cytosol 781, extracellular space 155.

Subsystems (reactions, genes):
- Exchange/demand reaction: 169, 99
- Transport, extracellular: 144, 75
- Glycerophospholipid metabolism: 112, 10
- Fatty acid synthesis: 97, 5
- Cell wall biosynthesis: 35, 17
- Nucleotide interconversion: 35, 18
- Starch and sucrose metabolism: 27, 18
- Valine, leucine, and isoleucine metabolism: 20, 11
- Folate metabolism: 20, 12
- Pentose phosphate pathway: 20, 17
- Ubiquinone and other terpenoid-quinone biosynthesis: 18, 0
- Glycolysis/gluconeogenesis: 18, 15
- Peptide metabolism: 18, 3
- Glycine, serine, alanine, and threonine metabolism: 16, 14
- Methionine and cysteine metabolism: 14, 12
- Plant polysaccharide degradation: 14, 5
- Arginine and proline metabolism: 13, 10
- Citric acid cycle: 13, 6
- Terpenoid backbone biosynthesis: 13, 7
- Pyrimidine synthesis: 12, 18
- Pyruvate metabolism: 11, 10
- Aminosugar metabolism: 11, 9
- Purine synthesis: 11, 11
- Vitamin B12 metabolism: 10, 0
- Phenylalanine metabolism: 10, 10
- Histidine metabolism: 9, 9
- Fructose and mannose metabolism: 9, 6
- NAD metabolism: 9, 7
- Vitamin B6 metabolism: 8, 6
- CoA synthesis: 8, 7
- Lysine metabolism: 8, 5
- Bile acid metabolism: 8, 0
- Heme synthesis: 7, 1
- Thiamine metabolism: 7, 8
- Urea cycle: 6, 3
- Alanine and aspartate metabolism: 6, 5
- Tryptophan metabolism: 6, 5
- Galactose metabolism: 6, 13
- Glutamate metabolism: 6, 8
- Propanoate metabolism: 5, 8
- Vitamin B2 metabolism: 5, 4
- Purine catabolism: 4, 7
- Nucleotide salvage pathway: 4, 3
- Glutathione metabolism: 4, 3
- Pentose and glucuronate interconversions: 4, 3
- Inositol phosphate metabolism: 4, 2
- Reactions with no subsystem: 3, 6
- Cholesterol metabolism: 3, 1
- Tyrosine metabolism: 3, 4
- Unassigned: 3, 2
- Fatty acid oxidation: 2, 0
- Nucleotide sugar metabolism: 2, 4
- tRNA Charging: 2, 1
- Glyoxylate and dicarboxylate metabolism: 2, 2
- Aminobenzoate degradation: 1, 1
- Biotin metabolism: 1, 2
- Benzoate degradation: 1, 3
- Pyrimidine catabolism: 1, 1
- Lipopolysaccharide biosynthesis: 1, 1
- Tetrahydrobiopterin metabolism: 1, 1
- Miscellaneous: 1, 1
- Oxidative phosphorylation: 1, 1
- Lipoate metabolism: 1, 1
- ROS detoxification: 1, 1
- Sulfur metabolism: 1, 1